Organism: Salinispora tropica CNB-440, genome GCF_000016425.1 (Actinomycetota); 2 of 12 orthologous groups of one pathway present.

- RlmN, 23S rRNA A2503 and tRNA A37 adenine C2-methylase RlmN (COG0820; EC 2.1.1.192): STROP_RS06695 (WP_018830171.1, 372 aa)
- RluA, 23S rRNA- or tRNA-specific pseudouridine synthase RluA (COG0564; EC 5.4.99.28;EC 5.4.99.29): STROP_RS16030 (WP_012014412.1, 314 aa)
Not found in this genome: RlmE (COG0293), RlmF (COG3129), RlmH (COG1576), RlmJ (COG2961), RlmK (COG1092), RlmL (COG0116), RlmM (COG2933), RlhA (COG0826), MrnC (COG1939), YhaM (COG3481)

Pathway or system: 23S rRNA modification.
